# Quorum sensing - Phosphitispora sp. TUW77
KEGG pathway phos02024
Organism: Phosphitispora sp. TUW77 (Prokaryotes > Bacteria > Clostridia > Phosphitispora)
Derived from the reference map by orthology, which does not show that the pathway is active here.
Only part of this genome's gene assignments is listed here.
Class: Cellular Processes > Cellular community - prokaryotes

[Genes]
trpE (ABFY19_07020): anthranilate synthase component I [K01657; EC 4.1.3.27]
ABFY19_03590: ABC transporter substrate-binding protein [K02035]
secA (ABFY19_12565): preprotein translocase subunit SecA [K03070; EC 7.4.2.8]
secE (ABFY19_00965): preprotein translocase subunit SecE [K03073]
secG (ABFY19_12365): preprotein translocase subunit SecG [K03075]
secY (ABFY19_01135): preprotein translocase subunit SecY [K03076]
ffh (ABFY19_07705): signal recognition particle subunit SRP54 [K03106; EC 3.6.5.4]
ftsY (ABFY19_07740): fused signal recognition particle receptor [K03110]
yajC (ABFY19_05500): preprotein translocase subunit YajC [K03210]
hfq (ABFY19_06660): host factor-I protein [K03666]
spo0A (ABFY19_06215): two-component system, response regulator, stage 0 sporulation protein A [K07699]
ribD (ABFY19_09740): diaminohydroxyphosphoribosylaminopyrimidine deaminase / 5-amino-6-(5-phosphoribosylamino)uracil reductase [K11752; EC 3.5.4.26, 1.1.1.193]
